Starch and sucrose metabolism in Streptococcus henryi DSM 19005
Subsystem of EMBL GEMs Streptococcus henryi DSM 19005, a genome-scale metabolic model of Streptococcus henryi DSM 19005. It holds 3 reactions and 5 genes.
The model file names no subsystems; reactions are grouped by the subsystem or pathway that their identifiers have in BiGG, VMH, KEGG or MetaCyc, so a group may be only a fragment of its pathway.

1. Beta-glucosidase, EC 3.2.1.74
   H2O + Cellobiose → 2 D-Glucose  (cytosol)
   Genes: WP_018164629.1 or WP_018164637.1

2. Beta-glucoside kinase
   ATP + H2O + Cellobiose → ADP + D-Glucose 6-phosphate + D-Glucose + H+  (cytosol)
   Genes: WP_018164961.1

3. Alpha glucosidase, EC 3.2.1.20
   H2O + Maltose → 2 D-Glucose  (cytosol)
   Genes: WP_018164540.1 or WP_018165488.1